Entner-Doudoroff pathway in Halanaerobium hydrogeniformans sapolanicus

Genome GCF_000166415.1 (Clostridia); 1 of 1 orthologous groups present.

- Eda, 2-keto-3-deoxy-6-phosphogluconate aldolase (COG0800; EC 4.1.2.14): HALSA_RS00155 (WP_013404630.1, 216 aa)
  2-dehydro-3-deoxy-6-phospho-D-gluconate = D-glyceraldehyde 3-phosphate + pyruvate
